Organism: Campylobacter avium LMG 24591. Proteins placed by automatic annotation (unreviewed entries).

Other members. Genes: efp (CAV_1017, A0A222MXI2)

Pathway: polypeptide chain elongation (protein biosynthesis) in Campylobacter avium LMG 24591.
